Organism: Bifidobacterium apri. Proteins placed by automatic annotation (unreviewed entries).

Other members. Genes: DSM100238_0392 (A0A6A2VIA6)

Pathway: 1-deoxy-D-xylulose 5-phosphate biosynthesis (metabolic intermediate biosynthesis) in Bifidobacterium apri.
